Lipoprotein biosynthesis (diacylglyceryl transfer) in Thiocapsa marina 5811

Class: Protein modification. Proteins placed by automatic annotation (unreviewed entries).

Member: phosphatidylglycerol--prolipoprotein diacylglyceryl transferase (EC 2.5.1.145). Genes: lgt (ThimaDRAFT_2245, F9UBE3)
  L-cysteinyl-[prolipoprotein] + a 1,2-diacyl-sn-glycero-3-phospho-(1'-sn-glycerol) = an S-1,2-diacyl-sn-glyceryl-L-cysteinyl-[prolipoprotein] + sn-glycerol 1-phosphate + H(+) [RHEA:56712]
